A KEGG organism pathway
Organism: Clostridium isatidis (Prokaryotes > Bacteria > Clostridia > Clostridium)
Derived from the reference map by orthology, which does not show that the pathway is active here.

Reaction sequence 1
Step 1: 5-Phospho-alpha-D-ribose 1-diphosphate <=> 1-(5-Phospho-D-ribosyl)-ATP. 1-(5-Phospho-D-ribosyl)-ATP + Diphosphate <=> ATP + 5-Phospho-alpha-D-ribose 1-diphosphate (R01071, EC 2.4.2.17). Catalysed by ATP phosphoribosyltransferase: BEN51_09965; ATP phosphoribosyltransferase regulatory subunit: BEN51_09970.
Step 2: 1-(5-Phospho-D-ribosyl)-ATP => Phosphoribosyl-AMP. 1-(5-Phospho-D-ribosyl)-ATP + H2O <=> Phosphoribosyl-AMP + Diphosphate (R04035, EC 3.6.1.31). Catalysed by phosphoribosyl-ATP pyrophosphohydrolase: BEN51_09930.
Step 3: Phosphoribosyl-AMP => 5-(5-Phospho-D-ribosylaminoformimino)-1-(5-phosphoribosyl)-imidazole-4-carboxamide. Phosphoribosyl-AMP + H2O <=> 5-(5-Phospho-D-ribosylaminoformimino)-1-(5-phosphoribosyl)-imidazole-4-carboxamide (R04037, EC 3.5.4.19). Catalysed by phosphoribosyl-AMP cyclohydrolase: BEN51_09935.
Step 4: 5-(5-Phospho-D-ribosylaminoformimino)-1-(5-phosphoribosyl)-imidazole-4-carboxamide <=> N-(5'-Phospho-D-1'-ribulosylformimino)-5-amino-1-(5''-phospho-D-ribosyl)-4-imidazolecarboxamide (R04640, EC 5.3.1.16). Catalysed by phosphoribosylformimino-5-aminoimidazole carboxamide ribotide isomerase: BEN51_09945.
Step 5: N-(5'-Phospho-D-1'-ribulosylformimino)-5-amino-1-(5''-phospho-D-ribosyl)-4-imidazolecarboxamide => D-erythro-1-(Imidazol-4-yl)glycerol 3-phosphate. N-(5'-Phospho-D-1'-ribulosylformimino)-5-amino-1-(5''-phospho-D-ribosyl)-4-imidazolecarboxamide + L-Glutamine <=> D-erythro-1-(Imidazol-4-yl)glycerol 3-phosphate + 1-(5'-Phosphoribosyl)-5-amino-4-imidazolecarboxamide + L-Glutamate (R04558, EC 4.3.2.10). Catalysed by imidazole glycerol-phosphate synthase subunit HisF: BEN51_09940.
Step 6: D-erythro-1-(Imidazol-4-yl)glycerol 3-phosphate => 3-(Imidazol-4-yl)-2-oxopropyl phosphate. D-erythro-1-(Imidazol-4-yl)glycerol 3-phosphate <=> 3-(Imidazol-4-yl)-2-oxopropyl phosphate + H2O (R03457, EC 4.2.1.19). Catalysed by imidazoleglycerol-phosphate dehydratase: hisB (BEN51_09950).
Step 7: 3-(Imidazol-4-yl)-2-oxopropyl phosphate <=> L-Histidinol phosphate. L-Histidinol phosphate + 2-Oxoglutarate <=> 3-(Imidazol-4-yl)-2-oxopropyl phosphate + L-Glutamate (R03243, EC 2.6.1.9). Catalysed by histidinol-phosphate aminotransferase: BEN51_09955.
Step 8: L-Histidinol phosphate => L-Histidinol. L-Histidinol phosphate + H2O <=> L-Histidinol + Orthophosphate (R03013, EC 3.1.3.15). Catalysed by histidinol-phosphatase (PHP family): BEN51_07425, BEN51_08705, BEN51_09925.
Step 9: L-Histidinol => L-Histidinal. L-Histidinol + NAD+ <=> L-Histidinal + NADH + H+ (R03012, EC 1.1.1.23). Catalysed by histidinol dehydrogenase: BEN51_09960.
Step 10: L-Histidinal => L-Histidine. L-Histidinal + H2O + NAD+ <=> L-Histidine + NADH + H+ (R01163, EC 1.1.1.23). Catalysed by histidinol dehydrogenase: BEN51_09960.

This pathway is Histidine metabolism - Clostridium isatidis.
KEGG pathway cia00340
Class: Metabolism > Amino acid metabolism
